A KEGG organism pathway
Organism: Crocosphaera watsonii (Prokaryotes > Bacteria > Cyanobacteriota > Crocosphaera)
The steps and any description are KEGG's general ones. This genome's genes are matched to them by orthology.

[Reactions]
- (5S,6S)-6-Amino-5-hydroxycyclohexa-1,3-diene-1-carboxylate <=> (1R,6S)-6-Amino-5-oxocyclohex-2-ene-1-carboxylate (R09707, EC 5.3.3.17). Catalysed by trans-2,3-dihydro-3-hydroxyanthranilate isomerase: CwatDRAFT_1761.
- Chorismate => Anthranilate. Chorismate + L-Glutamine <=> Anthranilate + Pyruvate + L-Glutamate (R00986, EC 4.1.3.27). Catalysed by anthranilate synthase component I: CwatDRAFT_3694; anthranilate synthase component II: CwatDRAFT_6505.

Name of this pathway: Phenazine biosynthesis - Crocosphaera watsonii
KEGG pathway cwa00405
Class: Metabolism > Biosynthesis of other secondary metabolites
